Ubiquinone biosynthesis in Floricoccus penangensis ML061-4

Genome GCF_023704295.1 (Bacilli); 1 of 9 orthologous groups present.

- UbiG, 2-polyprenyl-6-hydroxyphenol methylase (COG2227; EC 2.1.1.222): KIW23_RS08435 (WP_251314555.1, 245 aa)
Not found in this genome: UbiC (COG3161), UbiA (COG0382), UbiD (COG0043), UbiX (COG0163), UbiH (COG0654), AarF (COG0661), COQ7 (COG2941), COQ4 (COG5031)
